Pathway: Two-component system - Dechloromonas aquae
KEGG pathway daj02020
Organism: Dechloromonas aquae (Prokaryotes > Bacteria > Betaproteobacteria > Dechloromonas)
The steps and any description are KEGG's general ones. This genome's genes are matched to them by orthology.
Only part of this genome's gene assignments is listed here.
Class: Environmental Information Processing > Signal transduction

Two-component signal transduction systems enable bacteria to sense, respond, and adapt to changes in their environment or in their intracellular state. Each two-component system consists of a sensor protein-histidine kinase (HK) and a response regulator (RR). In the prototypical two-component pathway, the sensor HK phosphorylates its own conserved His residue in response to a signal(s) in the environment. Subsequently, the phosphoryl group of HK is transferred onto a specific Asp residue on the RR. The activated RR can then effect changes in cellular physiology, often by regulating gene expression. Two-component pathways thus often enable cells to sense and respond to stimuli by inducing changes in transcription.

## Interactions and regulation (reference wiring, genes placed by orthology)
- Orthophosphate is linked to phoR (relation type not given).
- phoR activates phoB by phosphorylation.
- Potassium cation activates VX159_14740 [kdpD].
- Nitrogen is linked to glnL (relation type not given).
- glnL activates ntrC by phosphorylation.
- ntrC induces expression of glnA.
- Succinate/(S)-Malate/L-Aspartate is linked to VX159_08575 [dctB] (relation type not given).

## Genes
- ccoN (VX159_03995): cytochrome c oxidase cbb3-type subunit I [K00404; EC 7.1.1.9]
- ccoO (VX159_04000): cytochrome c oxidase cbb3-type subunit II [K00405]
- ccoP (VX159_04010): cytochrome c oxidase cbb3-type subunit III [K00406]
- petA (VX159_04560): ubiquinol-cytochrome c reductase iron-sulfur subunit [K00411; EC 7.1.1.8]
- glnA (VX159_01915): glutamine synthetase [K01915; EC 6.3.1.2]
- dnaA (VX159_00005): chromosomal replication initiator protein [K02313]
- flgM (VX159_04100): negative regulator of flagellin synthesis FlgM [K02398]
- VX159_04325: flagellin [K02406]
- motA (VX159_04025): flagellar motor stator protein MotA [K02556]
- VX159_03785: methyl-accepting chemotaxis protein [K03406]
- VX159_04625: methyl-accepting chemotaxis protein [K03406]
- VX159_05920: methyl-accepting chemotaxis protein [K03406]
- VX159_11690: methyl-accepting chemotaxis protein [K03406]
- VX159_11800: methyl-accepting chemotaxis protein [K03406]
- VX159_11810: methyl-accepting chemotaxis protein [K03406]
- VX159_14035: methyl-accepting chemotaxis protein [K03406]
- VX159_04095: chemotaxis protein CheA [K03407; EC 2.7.13.3]
- msrP (VX159_13050): methionine sulfoxide reductase catalytic subunit [K07147; EC 1.8.-.-]
- phoR (VX159_03025): two-component system, OmpR family, phosphate regulon sensor histidine kinase PhoR [K07636; EC 2.7.13.3]
- VX159_14740: DUF4118 domain-containing protein [K07646; EC 2.7.13.3]
- phoB (VX159_03020): two-component system, OmpR family, phosphate regulon response regulator PhoB [K07657]
- ompR (VX159_09035): two-component system, OmpR family, phosphate regulon response regulator OmpR [K07659]
- glnL (VX159_01935): two-component system, NtrC family, nitrogen regulation sensor histidine kinase GlnL [K07708; EC 2.7.13.3]
- ntrC (VX159_01940): two-component system, NtrC family, nitrogen regulation response regulator GlnG [K07712]
- VX159_08575: ATP-binding protein [K10125; EC 2.7.13.3]
- VX159_13170: TRAP transporter substrate-binding protein [K11688]
- VX159_15230: TRAP transporter small permease [K11689]
- VX159_09995: TolC family protein [K12340]
- VX159_13055: protein-methionine-sulfoxide reductase heme-binding subunit MsrQ [K17247]
- VX159_07275: hybrid sensor histidine kinase/response regulator [K20975; EC 2.7.13.3]
